Carbohydrate-active enzymes of one genome, by CAZy family (locus or protein name [GenBank protein]).
Glycoside Hydrolases (GH) in 26 proteins; GlycosylTransferases (GT) in 38 proteins; Carbohydrate Esterases (CE) in 11 proteins; Auxiliary Activitys (AA) in 3 proteins; Carbohydrate-Binding Modules (CBM) in 18 proteins

GH1 (1): E1A90_30165 [QBP94802.1]
GH4 (1): E1A90_22895 (CelF) [QBP93580.1]
GH13 (5): E1A90_18185 (TreC) [QBP92877.1]; E1A90_15350 [QBP92424.1]; E1A90_28870 [QBP94585.1]; E1A90_19265 [QBP93039.1]; E1A90_03725 (AmyS) [QBP90580.1]
GH13+CBM20 (1): E1A90_00175 [QBP90059.1]
GH18 (1): E1A90_02570 [QBP90389.1]
GH18+CBM2 (1): E1A90_19190 [QBP94898.1]
GH23 (3): E1A90_04055 [QBP90639.1]; E1A90_12770 [QBP92001.1]; E1A90_00335 [QBP90080.1]
GH25 (1): E1A90_02870 [QBP90435.1]
GH73 (1): E1A90_16805 [QBP92663.1]
GH113 (1): E1A90_05035 [QBP94826.1]
GH126 (1): E1A90_22815 [QBP93566.1]
GH170 (3): E1A90_17085 [QBP92715.1]; E1A90_17260 [QBP92746.1]; E1A90_17230 [QBP92741.1]
GHnc (2): E1A90_11390 [QBP91794.1]; E1A90_21695 [QBP93378.1]
GT1 (2): E1A90_07130 [QBP91130.1]; E1A90_10870 [QBP91709.1]
GT2 (13): E1A90_02700 [QBP90411.1]; E1A90_01075 [QBP90173.1]; E1A90_00800 [QBP90134.1]; E1A90_22585 [QBP93528.1]; E1A90_16860 [QBP92674.1]; E1A90_15050 [QBP92376.1]; E1A90_22740 [QBP93553.1]; E1A90_21810 [QBP93398.1]; E1A90_22580 [QBP93527.1]; E1A90_01070 [QBP90172.1]; E1A90_15070 [QBP92380.1]; E1A90_21795 [QBP93395.1]; E1A90_16865 [QBP92675.1]
GT2+GT2 (2): E1A90_18890 [QBP92980.1]; E1A90_18905 [QBP92982.1]
GT4 (6): E1A90_02695 [QBP90410.1]; E1A90_02715 [QBP90413.1]; E1A90_21675 [QBP93375.1]; E1A90_13435 (BshA) [QBP92104.1]; E1A90_02710 [QBP90412.1]; E1A90_02690 [QBP90409.1]
GT5 (1): E1A90_24545 (GlgA) [QBP93842.1]
GT26 (1): E1A90_21845 [QBP93403.1]
GT28 (3): E1A90_02430 [QBP90365.1]; E1A90_27615 [QBP94369.1]; E1A90_29410 (MurG) [QBP94675.1]
GT35 (1): E1A90_24550 (GlgP) [QBP93843.1]
GT51 (6): E1A90_09720 [QBP91529.1]; E1A90_00960 [QBP90157.1]; E1A90_22065 [QBP93444.1]; E1A90_18625 [QBP92954.1]; E1A90_15805 [QBP92500.1]; E1A90_13850 [QBP92172.1]
GT119 (2): E1A90_29405 (SpovE) [QBP94674.1]; E1A90_00055 [QBP90041.1]
GTnc (1): E1A90_01040 (PseG) [QBP90167.1]
CE4 (9): E1A90_22920 [QBP93584.1]; E1A90_06465 [QBP91019.1]; E1A90_20585 (PdaB) [QBP93224.1]; E1A90_03175 (PdaB) [QBP90488.1]; E1A90_11430 [QBP91799.1]; E1A90_12175 [QBP91909.1]; E1A90_18995 (PdaA) [QBP92998.1]; E1A90_29945 [QBP94765.1]; E1A90_05605 [QBP90882.1]
CE9 (1): E1A90_28660 (NagA) [QBP94946.1]
CE14 (1): E1A90_13440 (Bshb1) [QBP92105.1]
AA10 (1): E1A90_07010 [QBP91109.1]
AA10+CBM5 (2): E1A90_08730 [QBP91381.1]; E1A90_07140 [QBP91132.1]
CBM5 (2): E1A90_02185 [QBP90321.1]; E1A90_00235 [QBP90066.1]
CBM13 (1): E1A90_02040 [QBP90302.1]
CBM32+CBM32 (1): E1A90_00125 [QBP90052.1]
CBM34+GH13 (1): E1A90_28875 [QBP94586.1]
CBM41+CBM48+GH13 (1): E1A90_08325 (PulA) [QBP91322.1]
CBM48+GH13 (1): E1A90_24530 (GlgB) [QBP93839.1]
CBM50 (3): E1A90_13730 [QBP92154.1]; E1A90_26595 (SpoviD) [QBP94205.1]; E1A90_13690 [QBP92149.1]
CBM50+CBM50 (1): E1A90_30155 [QBP94800.1]
CBM68+CBM48+GH13 (1): E1A90_25385 (PulA) [QBP93993.1]

Name of this entry: Bacillus mycoides TH26.